Organism: Peptostreptococcus russellii. Proteins placed by automatic annotation (unreviewed entries).

Sub-pathway: L-seryl-tRNA(Sec) from L-serine and tRNA(Sec)
Step 1 of 1: serine--tRNA ligase (EC 6.1.1.11). Genes: serS (UF10_06950, A0A2P7PZ72)
  tRNA(Ser) + L-serine + ATP = L-seryl-tRNA(Ser) + AMP + diphosphate + H(+) [RHEA:12292]
  tRNA(Sec) + L-serine + ATP = L-seryl-tRNA(Sec) + AMP + diphosphate + H(+) [RHEA:42580]

Sub-pathway: selenocysteinyl-tRNA(Sec) from L-seryl-tRNA(Sec) (bacterial route)
Step 1 of 1: L-seryl-tRNA(Sec) selenium transferase (EC 2.9.1.1). Genes: selA (SAMN05216454_102159, A0A1H8FL71), selA (UF10_05495, A0A2P7Q0A4)
  L-seryl-tRNA(Sec) + selenophosphate + H(+) = L-selenocysteinyl-tRNA(Sec) + phosphate [RHEA:22728]

Pathway: selenocysteinyl-tRNA(Sec) biosynthesis (aminoacyl-trna biosynthesis) in Peptostreptococcus russellii.
